Fatty acids biosynthesis in Muribaculum intestinale YL27

Genome GCF_001688845.2 (Bacteroidota); 9 of 15 orthologous groups present.

- AccB, Biotin carboxyl carrier protein (COG0511): A4V02_RS02390 (WP_068960062.1, 628 aa)
- FabD, Malonyl CoA-acyl carrier protein transacylase (COG0331; EC 2.3.1.39): A4V02_RS07135 (WP_068960814.1, 298 aa)
- FabH, 3-oxoacyl-[acyl-carrier-protein] synthase III (COG0332; EC 2.3.1.41;EC 2.3.1.180): A4V02_RS08495 (WP_068961047.1, 326 aa), A4V02_RS08880 (WP_068961106.1, 314 aa)
- FabG, 3-oxoacyl-[acyl-carrier-protein] reductase (COG1028; EC 1.1.1.100): A4V02_RS06345 (WP_068960700.1, 243 aa), A4V02_RS08885 (WP_068961107.1, 248 aa), A4V02_RS10005 (WP_068961287.1, 264 aa), A4V02_RS12250 (WP_068961669.1, 276 aa)
- FabA, 3-hydroxymyristoyl/3-hydroxydecanoyl-[acyl carrier protein] dehydratase (COG0764; EC 4.2.1.59): A4V02_RS06415 (WP_068960712.1, 122 aa), A4V02_RS08565 (WP_068961060.1, 460 aa)
- FabI, Enoyl-[acyl-carrier-protein] reductase (COG0623; EC 1.3.1.9): A4V02_RS07420 (WP_068960863.1, 285 aa)
- FabB, 3-oxoacyl-[acyl-carrier-protein] synthase (COG0304; EC 2.3.1.41): A4V02_RS06350 (WP_068960701.1, 407 aa), A4V02_RS06385 (WP_068960707.1, 564 aa), A4V02_RS06395 (WP_068960709.1, 596 aa), A4V02_RS10395 (WP_068961347.1, 421 aa)
- CaiA, Acyl-CoA dehydrogenase (COG1960; EC 1.3.99.-): A4V02_RS04875 (WP_068960459.1, 568 aa)
- AcpP, Acyl carrier protein (COG0236): A4V02_RS06365 (WP_068960704.1, 80 aa), A4V02_RS10400 (WP_068961348.1, 78 aa)
Not found in this genome: AccA (COG0825), AccC (COG0439), AccD (COG0777), PaaJ (COG0183), FadB (COG1250), CaiD (COG1024)
